Protein lipoylation via endogenous pathway in Posidoniimonas polymericola

Class: Protein modification. Proteins placed by automatic annotation (unreviewed entries).

Sub-pathway: protein N(6)-(lipoyl)lysine from octanoyl-[acyl-carrier-protein]
Step 2 of 2: lipoyl synthase (EC 2.8.1.8). Genes: lipA (Pla123a_47380, A0A5C5XTX5)
  [[Fe-S] cluster scaffold protein carrying a second [4Fe-4S](2+) cluster] + N(6)-octanoyl-L-lysyl-[protein] + 2 oxidized [2Fe-2S]-[ferredoxin] + 2 S-adenosyl-L-methionine + 4 H(+) = [[Fe-S] cluster scaffold protein] + N(6)-[(R)-dihydrolipoyl]-L-lysyl-[protein] + 4 Fe(3+) + 2 hydrogen sulfide + 2 5'-deoxyadenosine + 2 L-methionine + 2 reduced [2Fe-2S]-[ferredoxin] [RHEA:16585]
